Organism: Erythranthe guttata. PlantSEED functional roles with their genes and reactions; genes were assigned by protein similarity to curated Arabidopsis enzymes.

GTP cyclohydrolase II (EC 3.5.4.25)
  genes: Migut.B00579.1, Migut.N01084.1, Migut.D02136.1
  3 H2O + GTP => PPi + Formate + 2 H+ + 2,5-Diamino-6-(5'-phosphoribosylamino)-4-pyrimidineone
Diaminohydroxyphosphoribosylaminopyrimidine deaminase (EC 3.5.4.26)
  genes: Migut.B01743.1, Migut.F02116.1
  H2O + H+ + 2,5-Diamino-6-(5'-phosphoribosylamino)-4-pyrimidineone => NH3 + 5-Amino-6--5-phosphoribosylaminouracil
5-amino-6-(5-phosphoribosylamino)uracil reductase (EC 1.1.1.193)
  genes: Migut.B01743.1, Migut.F02116.1
  NADP + 5-Amino-6--5-phosphoribitylaminouracil <=> NADPH + H+ + 5-Amino-6--5-phosphoribosylaminouracil
6,7-dimethyl-8-ribityllumazine synthase (EC 2.5.1.78)
  genes: Migut.G00913.1
  4--1-D-Ribitylamino-5-aminouracil + 3-4-dihydroxy-2-butanone4-phosphate => 2 H2O + Phosphate + 6-7-Dimethyl-8--1-D-ribityllumazine
Riboflavin synthase eubacterial/eukaryotic (EC 2.5.1.9)
  genes: Migut.C01348.1
  2 6-7-Dimethyl-8--1-D-ribityllumazine => Riboflavin + 4--1-D-Ribitylamino-5-aminouracil
Riboflavin kinase (EC 2.7.1.26)
  genes: Migut.M01210.1, Migut.M00258.1, Migut.I00194.1
  ATP + Riboflavin <=> ADP + FMN + H+
FMN adenylyltransferase (EC 2.7.7.2)
  genes: Migut.L00869.1
  ATP + FMN + H+ <=> PPi + FAD
FMN adenylyltransferase, type 2 eukaryotic (EC 2.7.7.2)
  genes: Migut.L01711.1, Migut.J00646.1
  ATP + FMN + H+ <=> PPi + FAD
FAD pyrophosphatase (EC 3.6.1.18)
  genes: Migut.K00036.1
  H2O + FAD => AMP + FMN + 2 H+
FMN hydrolase, high substrate specificity (EC 3.1.3.-)
  genes: Migut.F01795.1
  H2O + FMN => Phosphate + Riboflavin
3,4-dihydroxy-2-butanone 4-phosphate synthase (EC 4.1.99.12)
  genes: Migut.B00579.1, Migut.N01084.1, Migut.D02136.1
  D-Ribulose5-phosphate => Formate + H+ + 3-4-dihydroxy-2-butanone4-phosphate

PlantSEED subsystem: Riboflavin, FMN and FAD biosynthesis.
Class: Cofactors
MetaCyc pathways covered: flavin biosynthesis I (bacteria and plants)